Organism: Tarenaya hassleriana
Source: SpiderflowerCyc enzyme list, placed on PMN pathways by enzyme name (computationally predicted pathway/genome database)

Reaction steps:
1. prenyl diphosphate <=> 3-methylbut-3-en-1-yl diphosphate (EC 5.3.3.2)
   enzyme: isopentenyl-diphosphate Delta-isomerase, encoded by LOC104813593, LOC104820922, LOC104802955, LOC104808168
2. prenyl diphosphate + 3-methylbut-3-en-1-yl diphosphate => geranyl diphosphate + diphosphate (EC 2.5.1.1)
   enzyme: geranyl diphosphate synthase, encoded by LOC104812789, LOC104814312, LOC104820661, LOC104820662, LOC104820663, LOC104822600, LOC104804224, LOC104804225, LOC104807556
3. geranyl diphosphate + 3-methylbut-3-en-1-yl diphosphate => (2E,6E)-farnesyl diphosphate + diphosphate (EC 2.5.1.10)
   enzyme: farnesyl diphosphate synthase, encoded by LOC104812789, LOC104822600, LOC104804224, LOC104804225, LOC104807556
   follows step 1

Genes (13): LOC104813593, LOC104820922, LOC104802955, LOC104808168, LOC104812789, LOC104814312, LOC104820661, LOC104820662, LOC104820663, LOC104822600, LOC104804224, LOC104804225, LOC104807556

This is the pathway trans, trans-farnesyl diphosphate biosynthesis

Identifier: PWY-5123
Synonyms: FPP biosynthesis
Pathway class: All-Trans-Farnesyl-PP-Biosynthesis
Part of: superpathway of geranylgeranyldiphosphate biosynthesis I (via mevalonate); superpathway of geranylgeranyl diphosphate biosynthesis II (via MEP)
Linked pathways: prenyl diphosphate -> methylerythritol phosphate pathway I
Evidence in the reference record: experimental

Summary (from the reference record of this pathway):
General Information: Farnesyl pyrophosphate (FPP) is a crucial compound involved in the biosynthesis of a variety of terpenoids including sesquiterpenoids and sterols. Moreover, FPP is also used in posttranslational modifications of proteins (farnesylation) which is believed to act as a membrane attachment device. The biosynthesis of FPP is largely thought to occur in the cytosol where sesquiterpenoids and sterols are produced. This cytosolic FPP is synthesized from the condensation of DMAPP (dimethylallyl pyrophosphate) and two molecules of IPP (isopentenyl pyrophosphate) originating from the mevalonate pathway I [PMID 16179482, 11289612]. However, FPP is also found in other plant organelles (plastids and mitochondria [PMID 14630967, 16179482]) where IPP and DMAPP may also originate from the methylerythritol phosphate pathway I instead of the mevalonate pathway. The synthesis of FPP is the result of two head-to-tail condensation reactions: first GPP (geranyl pyrophosphate) is formed from the condensation of DMAPP and IPP; another IPP molecule is then added to form FPP.
